Organism: Beggiatoa alba B18LD. Proteins placed by automatic annotation (unreviewed entries).

Sub-pathway: spermidine from putrescine
Step 1 of 1: spermidine synthase (EC 2.5.1.16). Genes: speE (BegalDRAFT_1570, I3CFQ7)
  S-adenosyl 3-(methylsulfanyl)propylamine + putrescine = S-methyl-5'-thioadenosine + spermidine + H(+) [RHEA:12721]

Pathway: spermidine biosynthesis (amine and polyamine biosynthesis) in Beggiatoa alba B18LD.
